# Tyrosine metabolism - Mycobacterium ulcerans
KEGG pathway mul00350
Organism: Mycobacterium ulcerans (Prokaryotes > Bacteria > Actinomycetota > Mycobacterium)
Genes are placed on KEGG's reference pathway by orthology. The organism may not use every step.
Class: Metabolism > Amino acid metabolism

## Reactions
L-Tyrosine <=> 3-(4-Hydroxyphenyl)pyruvate. L-Tyrosine + 2-Oxoglutarate <=> 3-(4-Hydroxyphenyl)pyruvate + L-Glutamate (R00734, EC 2.6.1.9). Catalysed by histidinol-phosphate aminotransferase: hisC1 (MUL_1573), hisC2 (MUL_4407), cobC (MUL_1321).
Homogentisate => 4-Maleylacetoacetate. Homogentisate + Oxygen <=> 4-Maleylacetoacetate (R02519, EC 1.13.11.5). Catalysed by homogentisate 1,2-dioxygenase: MUL_2443.
3,4-Dihydroxyphenylacetate => Homovanillate. S-Adenosyl-L-methionine + 3,4-Dihydroxyphenylacetate <=> S-Adenosyl-L-homocysteine + Homovanillate (R03304, EC 2.1.1.6). Catalysed by catechol O-methyltransferase: MUL_1691.
Tyramine => 4-Hydroxyphenylacetaldehyde. Tyramine + H2O + Oxygen <=> 4-Hydroxyphenylacetaldehyde + Ammonia + Hydrogen peroxide (R02382, EC 1.4.3.4). Catalysed by monoamine oxidase: aofH_1 (MUL_1281), aofH (MUL_2487).
2,4-Dihydroxyhept-2-enedioate => Succinate semialdehyde. Succinate semialdehyde + Pyruvate <=> 2,4-Dihydroxyhept-2-enedioate (R01647, EC 4.1.2.52). Catalysed by 4-hydroxy-2-oxoheptanedioate aldolase: MUL_1051.
Succinate semialdehyde => Succinate. Succinate semialdehyde + NAD+ + H2O <=> Succinate + NADH + H+ (R00713, EC 1.2.1.16). Catalysed by succinate-semialdehyde dehydrogenase / glutarate-semialdehyde dehydrogenase: gabD1 (MUL_1153), gabD2 (MUL_3190).
Succinate semialdehyde => Succinate. Succinate semialdehyde + NADP+ + H2O <=> Succinate + NADPH + H+ (R00714, EC 1.2.1.16, 1.2.1.79). Catalysed by succinate-semialdehyde dehydrogenase / glutarate-semialdehyde dehydrogenase: gabD1, gabD2.
Dopamine => 3,4-Dihydroxyphenylacetaldehyde. Dopamine + H2O + Oxygen <=> 3,4-Dihydroxyphenylacetaldehyde + Ammonia + Hydrogen peroxide (R04300, EC 1.4.3.4). Catalysed by monoamine oxidase: aofH_1, aofH.
Dopamine => 3-Methoxytyramine. S-Adenosyl-L-methionine + Dopamine <=> S-Adenosyl-L-homocysteine + 3-Methoxytyramine (R04301, EC 2.1.1.6). Catalysed by catechol O-methyltransferase: MUL_1691.
3-Methoxytyramine => 3-Methoxy-4-hydroxyphenylacetaldehyde. 3-Methoxytyramine + H2O + Oxygen <=> 3-Methoxy-4-hydroxyphenylacetaldehyde + Hydrogen peroxide + Ammonia (R04890, EC 1.4.3.4). Catalysed by monoamine oxidase: aofH_1, aofH.
L-Noradrenaline => 3,4-Dihydroxymandelaldehyde. L-Noradrenaline + H2O + Oxygen <=> 3,4-Dihydroxymandelaldehyde + Ammonia + Hydrogen peroxide (R02532, EC 1.4.3.4). Catalysed by monoamine oxidase: aofH_1, aofH.
3,4-Dihydroxymandelate <=> 3-Methoxy-4-hydroxymandelate. S-Adenosyl-L-methionine + 3,4-Dihydroxymandelate <=> S-Adenosyl-L-homocysteine + 3-Methoxy-4-hydroxymandelate (R04887, EC 2.1.1.6). Catalysed by catechol O-methyltransferase: MUL_1691.
L-Noradrenaline => L-Normetanephrine. S-Adenosyl-L-methionine + L-Noradrenaline <=> S-Adenosyl-L-homocysteine + L-Normetanephrine (R02534, EC 2.1.1.6). Catalysed by catechol O-methyltransferase: MUL_1691.
L-Normetanephrine => 3-Methoxy-4-hydroxyphenylglycolaldehyde. L-Normetanephrine + H2O + Oxygen <=> 3-Methoxy-4-hydroxyphenylglycolaldehyde + Ammonia + Hydrogen peroxide (R04893, EC 1.4.3.4). Catalysed by monoamine oxidase: aofH_1, aofH.
L-Adrenaline => 3,4-Dihydroxymandelaldehyde. L-Adrenaline + H2O + Oxygen <=> 3,4-Dihydroxymandelaldehyde + Methylamine + Hydrogen peroxide (R02919, EC 1.4.3.4). Catalysed by monoamine oxidase: aofH_1, aofH.
L-Adrenaline => L-Metanephrine. S-Adenosyl-L-methionine + L-Adrenaline <=> S-Adenosyl-L-homocysteine + L-Metanephrine (R02920, EC 2.1.1.6). Catalysed by catechol O-methyltransferase: MUL_1691.
L-Metanephrine => 3-Methoxy-4-hydroxyphenylglycolaldehyde. L-Metanephrine + H2O + Oxygen <=> 3-Methoxy-4-hydroxyphenylglycolaldehyde + Hydrogen peroxide + Methylamine (R04894, EC 1.4.3.4). Catalysed by monoamine oxidase: aofH_1, aofH.
3,4-Dihydroxyphenylethyleneglycol <=> 3,4-Dihydroxymandelaldehyde. 3,4-Dihydroxyphenylethyleneglycol + NAD+ <=> 3,4-Dihydroxymandelaldehyde + NADH + H+ (R04880, EC 1.1.1.1). Catalysed by S-(hydroxymethyl)glutathione dehydrogenase / alcohol dehydrogenase: adhB (MUL_0470); acetaldehyde dehydrogenase / alcohol dehydrogenase: MUL_3976; alcohol dehydrogenase, propanol-preferring: adhX (MUL_0495), adhA (MUL_3015).
3,4-Dihydroxyphenylethyleneglycol => 3-Methoxy-4-hydroxyphenylethyleneglycol. S-Adenosyl-L-methionine + 3,4-Dihydroxyphenylethyleneglycol <=> S-Adenosyl-L-homocysteine + 3-Methoxy-4-hydroxyphenylethyleneglycol (R04881, EC 2.1.1.6). Catalysed by catechol O-methyltransferase: MUL_1691.

## Compounds on the reference map, across all species
Pyruvate; Succinate; L-Tyrosine; Fumarate; Phenol; Acetoacetate; Succinate semialdehyde; 3,4-Dihydroxy-L-phenylalanine; Tyramine; Hydroquinone; Homogentisate; L-Noradrenaline; 2,5-Dihydroxybenzoate; 4-Hydroxyphenylacetate; L-Adrenaline; 4-Coumarate; Dopaquinone; 4-Maleylacetoacetate; 3,5-Diiodo-L-tyrosine; 4-Fumarylacetoacetate; 3,4-Dihydroxyphenylacetate; 3-(4-Hydroxyphenyl)pyruvate; Maleic acid; L-Dopachrome; Thyroxine; Rosmarinate; Maleylpyruvate; N-Methyltyramine; Triiodothyronine; 3-Fumarylpyruvate; 3-Iodo-L-tyrosine; 2-Oxohept-3-enedioate; 4-Chlorophenylacetate; Dopamine; 4-Hydroxyphenylacetaldehyde; (R)-3-(4-Hydroxyphenyl)lactate; 3,4-Dihydroxyphenylacetaldehyde; 3-(3,4-Dihydroxyphenyl)pyruvate; 5-Carboxy-2-oxohept-3-enedioate; 5,6-Dihydroxyindole-2-carboxylate; 5-Carboxymethyl-2-hydroxymuconate; 3-Amino-3-(4-hydroxyphenyl)propanoate; 2-Hydroxy-5-carboxymethylmuconate semialdehyde; 4-(L-Alanin-3-yl)-2-hydroxy-cis,cis-muconate 6-semialdehyde; 5-(L-Alanin-3-yl)-2-hydroxy-cis,cis-muconate 6-semialdehyde; 4-Hydroxyphenylacetyl-CoA; 2-Hydroxy-3-(4-hydroxyphenyl)propenoate; 3,4-Dihydroxyphenylethyleneglycol; 3,4-Dihydroxymandelaldehyde; 5,6-Dihydroxyindole; Indole-5,6-quinone; 3,4-Dihydroxymandelate; 3-Methoxy-4-hydroxyphenylacetaldehyde; Homovanillate; 3-Methoxy-4-hydroxyphenylglycolaldehyde; 3-Methoxy-4-hydroxymandelate; Gentisate aldehyde; 3-Methoxytyramine; L-Metanephrine; L-Normetanephrine; 3-Hydroxyphenylacetate; 3-Methoxy-4-hydroxyphenylethyleneglycol; 4-Hydroxyphenylacetylglutamic acid; p-Hydroxyphenylacetylglycine; 2-Hydroxyhepta-2,4-dienedioate; 2-Carboxy-2,3-dihydro-5,6-dihydroxyindole; 4-Hydroxyphenylethanol; Salidroside; Stizolobate; Stizolobinate; Hordenine; 2,4-Dihydroxyhept-2-enedioate; 3,4-Dihydroxyphenylpropanoate; Cysteinyldopa; Phaeomelanin; Eumelanin; 5,6-Indolequinone-2-carboxylic acid; (R)-3-(3,4-Dihydroxyphenyl)lactate

## Related pathways
Citrate cycle (TCA cycle); Phenylalanine metabolism; Phenylalanine, tyrosine and tryptophan biosynthesis; Pyruvate metabolism; Dioxin degradation; Butanoate metabolism
